Folate biosynthesis - Sorangium cellulosum So0157-2
KEGG pathway scu00790
Organism: Sorangium cellulosum So0157-2 (Prokaryotes > Bacteria > Myxococcota > Sorangium)
The steps and any description are KEGG's general ones. This genome's genes are matched to them by orthology.
Class: Metabolism > Metabolism of cofactors and vitamins

[Molybdenum cofactor biosynthesis, GTP => molybdenum cofactor (module M00880, complete in this genome)]
(1) GTP => (8S)-3',8-Cyclo-7,8-dihydroguanosine 5'-triphosphate. GTP + S-Adenosyl-L-methionine + Reduced acceptor <=> (8S)-3',8-Cyclo-7,8-dihydroguanosine 5'-triphosphate + 5'-Deoxyadenosine + L-Methionine + Acceptor (R09394, EC 4.1.99.22). Catalysed by GTP 3',8-cyclase: SCE1572_17895, SCE1572_02215.
(2) (8S)-3',8-Cyclo-7,8-dihydroguanosine 5'-triphosphate => Precursor Z. (8S)-3',8-Cyclo-7,8-dihydroguanosine 5'-triphosphate + H2O <=> Precursor Z + Diphosphate (R11372, EC 4.6.1.17). Catalysed by cyclic pyranopterin monophosphate synthase: moaC (SCE1572_17900).
(3) Precursor Z => Molybdopterin. Precursor Z + 2 Thiocarboxy-[sulfur-carrier protein] <=> Molybdopterin + 2 Sulfur-carrier protein (R09395, EC 2.8.1.12). Catalysed by molybdopterin synthase catalytic subunit: SCE1572_17905.
(4) Molybdopterin => Adenylated molybdopterin. ATP + Molybdopterin <=> Diphosphate + Adenylated molybdopterin (R09726, EC 2.7.7.75). Catalysed by molybdopterin adenylyltransferase: SCE1572_14520.
(5) Adenylated molybdopterin => Molybdoenzyme molybdenum cofactor. Adenylated molybdopterin + Molybdate <=> Molybdoenzyme molybdenum cofactor + AMP + H2O (R09735, EC 2.10.1.1). Catalysed by molybdopterin molybdotransferase: SCE1572_14515, SCE1572_52485.

[Tetrahydrofolate biosynthesis, GTP => THF (module M00126, partly present)]
(1) GTP => Formamidopyrimidine nucleoside triphosphate. GTP + H2O <=> Formamidopyrimidine nucleoside triphosphate (R00428, EC 3.5.4.16). Catalysed by GTP cyclohydrolase IA: SCE1572_52445.
(2) Formamidopyrimidine nucleoside triphosphate => 2,5-Diaminopyrimidine nucleoside triphosphate. Formamidopyrimidine nucleoside triphosphate + H2O <=> 2,5-Diaminopyrimidine nucleoside triphosphate + Formate (R05046, EC 3.5.4.16). Catalysed by GTP cyclohydrolase IA: SCE1572_52445.
(3) 2,5-Diaminopyrimidine nucleoside triphosphate <=> 2,5-Diamino-6-(5'-triphosphoryl-3',4'-trihydroxy-2'-oxopentyl)-amino-4-oxopyrimidine (R05048, EC 3.5.4.16). Catalysed by GTP cyclohydrolase IA: SCE1572_52445.
(4) 2,5-Diamino-6-(5'-triphosphoryl-3',4'-trihydroxy-2'-oxopentyl)-amino-4-oxopyrimidine => 7,8-Dihydroneopterin 3'-triphosphate. 7,8-Dihydroneopterin 3'-triphosphate + H2O <=> 2,5-Diamino-6-(5'-triphosphoryl-3',4'-trihydroxy-2'-oxopentyl)-amino-4-oxopyrimidine (R04639, EC 3.5.4.16). Catalysed by GTP cyclohydrolase IA: SCE1572_52445.
(5) 7,8-Dihydroneopterin 3'-triphosphate => Dihydroneopterin phosphate. Reaction R04638. No gene is listed for this step.
(6) Dihydroneopterin phosphate => 7,8-Dihydroneopterin. Reaction R04621. No gene is listed for this step.
  Alternative to steps 5-6: 7,8-Dihydroneopterin 3'-triphosphate => 7,8-Dihydroneopterin. 7,8-Dihydroneopterin 3'-triphosphate + 3 H2O <=> 7,8-Dihydroneopterin + 3 Orthophosphate (R04620, EC 3.1.3.1). Catalysed by alkaline phosphatase D: SCE1572_05625, SCE1572_35045, SCE1572_46460.
(7) 7,8-Dihydroneopterin => 6-(Hydroxymethyl)-7,8-dihydropterin. 7,8-Dihydroneopterin <=> Glycolaldehyde + 6-(Hydroxymethyl)-7,8-dihydropterin (R03504, EC 4.1.2.25). Catalysed by 7,8-dihydroneopterin aldolase/epimerase/oxygenase: SCE1572_41950.
(8) 6-(Hydroxymethyl)-7,8-dihydropterin => 6-Hydroxymethyl-7,8-dihydropterin diphosphate. ATP + 6-(Hydroxymethyl)-7,8-dihydropterin <=> AMP + 6-Hydroxymethyl-7,8-dihydropterin diphosphate (R03503, EC 2.7.6.3). Catalysed by 2-amino-4-hydroxy-6-hydroxymethyldihydropteridine diphosphokinase: SCE1572_43790.
(9) From the product of step 7: 6-(Hydroxymethyl)-7,8-dihydropterin => Dihydropteroate. 6-(Hydroxymethyl)-7,8-dihydropterin + 4-Aminobenzoate <=> Dihydropteroate + H2O (R03066, EC 2.5.1.15). Catalysed by dihydropteroate synthase: SCE1572_44075.
(10) From the product of step 8: 6-Hydroxymethyl-7,8-dihydropterin diphosphate => Dihydropteroate. 6-Hydroxymethyl-7,8-dihydropterin diphosphate + 4-Aminobenzoate <=> Diphosphate + Dihydropteroate (R03067, EC 2.5.1.15). Catalysed by dihydropteroate synthase: SCE1572_44075.
(11) Dihydropteroate => Dihydrofolate. ATP + Dihydropteroate + L-Glutamate <=> ADP + Orthophosphate + Dihydrofolate (R02237, EC 6.3.2.12, 6.3.2.17). Catalysed by dihydrofolate synthase / folylpolyglutamate synthase: SCE1572_34380.
(12) Dihydrofolate <=> Tetrahydrofolate. Reaction R00936 or R00939. No gene is listed for this step.

[PreQ1 biosynthesis, GTP => 7-Aminomethyl-7-deazaguanine (module M00988, partly present)]
(1) GTP => Formamidopyrimidine nucleoside triphosphate. Reaction R00428 (SCE1572_52445), as in step 1 of module M00126.
(2) Formamidopyrimidine nucleoside triphosphate => 2,5-Diaminopyrimidine nucleoside triphosphate. Reaction R05046 (SCE1572_52445), as in step 2 of module M00126.
(3) 2,5-Diaminopyrimidine nucleoside triphosphate => 2,5-Diamino-6-(5'-triphosphoryl-3',4'-trihydroxy-2'-oxopentyl)-amino-4-oxopyrimidine. Reaction R05048 (SCE1572_52445), as in step 3 of module M00126.
(4) 2,5-Diamino-6-(5'-triphosphoryl-3',4'-trihydroxy-2'-oxopentyl)-amino-4-oxopyrimidine => 7,8-Dihydroneopterin 3'-triphosphate. Reaction R04639 (SCE1572_52445), as in step 4 of module M00126.
(5) 7,8-Dihydroneopterin 3'-triphosphate => 6-Carboxy-5,6,7,8-tetrahydropterin. 7,8-Dihydroneopterin 3'-triphosphate + H2O <=> 6-Carboxy-5,6,7,8-tetrahydropterin + Acetaldehyde + Triphosphate (R09959, EC 4.1.2.50). Catalysed by 6-pyruvoyltetrahydropterin/6-carboxytetrahydropterin synthase: SCE1572_46590, SCE1572_34050.
(6) 6-Carboxy-5,6,7,8-tetrahydropterin => 7-Carboxy-7-carbaguanine. 6-Carboxy-5,6,7,8-tetrahydropterin <=> 7-Carboxy-7-carbaguanine + Ammonia (R10002, EC 4.3.99.3). Catalysed by 7-carboxy-7-deazaguanine synthase: SCE1572_15425.
(7) 7-Carboxy-7-carbaguanine => 7-Cyano-7-carbaguanine. Reaction R09978. No gene is listed for this step.
(8) 7-Cyano-7-carbaguanine => 7-Aminomethyl-7-carbaguanine. Reaction R07605. No gene is listed for this step.

[Further reactions]
  GTP => 2,5-Diamino-6-(5-phospho-D-ribosylamino)pyrimidin-4(3H)-one. GTP + 4 H2O <=> Formate + 2,5-Diamino-6-(5-phospho-D-ribosylamino)pyrimidin-4(3H)-one + 2 Orthophosphate (R00425, EC 3.5.4.25). Catalysed by GTP cyclohydrolase II: SCE1572_28920, SCE1572_32445; 3,4-dihydroxy 2-butanone 4-phosphate synthase / GTP cyclohydrolase II: SCE1572_13270, SCE1572_42350.
  7,8-Dihydroneopterin 3'-triphosphate => 6-Pyruvoyltetrahydropterin. 7,8-Dihydroneopterin 3'-triphosphate <=> 6-Pyruvoyltetrahydropterin + Triphosphate (R04286, EC 4.2.3.12). Catalysed by 6-pyruvoyltetrahydropterin/6-carboxytetrahydropterin synthase: SCE1572_46590, SCE1572_34050.
  7,8-Dihydroneopterin => 7,8-Dihydroxanthopterin. 7,8-Dihydroneopterin + Oxygen <=> 7,8-Dihydroxanthopterin + Formate + Glycolaldehyde (R11037, EC 1.13.11.81). Catalysed by 7,8-dihydroneopterin aldolase/epimerase/oxygenase: SCE1572_41950.
  7,8-Dihydroneopterin <=> 7,8-Dihydromonapterin (R11073, EC 5.1.99.8). Catalysed by 7,8-dihydroneopterin aldolase/epimerase/oxygenase: SCE1572_41950.
  Tetrahydrofolate <=> THF-L-glutamate. ATP + Tetrahydrofolate + L-Glutamate <=> ADP + Orthophosphate + THF-L-glutamate (R00942, EC 6.3.2.17). Catalysed by dihydrofolate synthase / folylpolyglutamate synthase: SCE1572_34380.
  6-Pyruvoyltetrahydropterin => 6-Lactoyl-5,6,7,8-tetrahydropterin. 6-Lactoyl-5,6,7,8-tetrahydropterin + NADP+ <=> 6-Pyruvoyltetrahydropterin + NADPH + H+ (R04285, EC 1.1.1.184). Catalysed by carbonyl reductase 1: SCE1572_17400, SCE1572_20305.
  4a-Hydroxytetrahydrobiopterin => Dihydrobiopterin. 4a-Hydroxytetrahydrobiopterin <=> Dihydrobiopterin + H2O (R04734, EC 4.2.1.96). Catalysed by 4a-hydroxytetrahydrobiopterin dehydratase: SCE1572_10670.
  7,8-Dihydrobiopterin => Tetrahydrobiopterin. Tetrahydrobiopterin + NADP+ <=> 7,8-Dihydrobiopterin + NADPH + H+ (R11765, EC 1.5.1.33). Catalysed by pteridine reductase: SCE1572_49760.
  Sepiapterin => 7,8-Dihydrobiopterin. 7,8-Dihydrobiopterin + NADP+ <=> Sepiapterin + NADPH + H+ (R02975, EC 1.1.1.184). Catalysed by carbonyl reductase 1: SCE1572_17400, SCE1572_20305.
  Molybdoenzyme molybdenum cofactor => Guanylyl molybdenum cofactor. Molybdoenzyme molybdenum cofactor + GTP <=> Guanylyl molybdenum cofactor + Diphosphate (R11581, EC 2.7.7.77). Catalysed by molybdenum cofactor guanylyltransferase: SCE1572_52600.
  Molybdoenzyme molybdenum cofactor => Cytidylyl molybdenum cofactor. Molybdoenzyme molybdenum cofactor + CTP <=> Cytidylyl molybdenum cofactor + Diphosphate (R11582, EC 2.7.7.76). Catalysed by molybdenum cofactor cytidylyltransferase: SCE1572_35140.
  Chorismate => 4-Amino-4-deoxychorismate. Chorismate + L-Glutamine <=> 4-Amino-4-deoxychorismate + L-Glutamate (R01716, EC 2.6.1.85). Catalysed by para-aminobenzoate synthetase component II: SCE1572_01270; para-aminobenzoate synthetase component I: SCE1572_01265.
  Biopterin => Tetrahydrobiopterin. Tetrahydrobiopterin + 2 NADP+ <=> Biopterin + 2 NADPH + 2 H+ (R01812, EC 1.5.1.33). Catalysed by pteridine reductase: SCE1572_49760.
  Biopterin => 7,8-Dihydrobiopterin. 7,8-Dihydrobiopterin + NADP+ <=> Biopterin + NADPH + H+ (R12644, EC 1.5.1.33). Catalysed by pteridine reductase: SCE1572_49760.
  THF-polyglutamate <=> THF-polyglutamate. ATP + THF-polyglutamate(n) + L-Glutamate <=> ADP + Orthophosphate + THF-polyglutamate(n+1) (R04241, EC 6.3.2.17). Catalysed by dihydrofolate synthase / folylpolyglutamate synthase: SCE1572_34380.

[Compounds on the reference map, across all species]
GTP; Tetrahydrofolate; 5-Phospho-alpha-D-ribose 1-diphosphate; 4-Hydroxybenzoate; Chorismate; Glycolaldehyde; Dihydrobiopterin; Tetrahydrobiopterin; Dihydrofolate; Folate; 4-Aminobenzoate; Sepiapterin; Dihydropteroate; 5,6,7,8-Tetrahydromethanopterin; 6-(Hydroxymethyl)-7,8-dihydropterin; 2,5-Diamino-6-(5-phospho-D-ribosylamino)pyrimidin-4(3H)-one; Pyrimidodiazepine; 7,8-Dihydrobiopterin; THF-polyglutamate; 6-Pyruvoyltetrahydropterin; 6-Lactoyl-5,6,7,8-tetrahydropterin; 6-Hydroxymethyl-7,8-dihydropterin diphosphate; 7,8-Dihydroneopterin; 7,8-Dihydroneopterin 3'-triphosphate; Formamidopyrimidine nucleoside triphosphate; 2,5-Diaminopyrimidine nucleoside triphosphate; Molybdopterin; Dihydroneopterin phosphate; Neopterin; 7,8-Dihydromethanopterin; 2,5-Diamino-6-(5'-triphosphoryl-3',4'-trihydroxy-2'-oxopentyl)-amino-4-oxopyrimidine; Biopterin; THF-L-glutamate; 4-Amino-4-deoxychorismate; 4a-Hydroxytetrahydrobiopterin; 7-Cyano-7-carbaguanine; 7-Aminomethyl-7-carbaguanine; Molybdoenzyme molybdenum cofactor; Precursor Z; Tetrahydrosarcinapterin; Adenylated molybdopterin; Guanylyl molybdenum cofactor; 6-Carboxy-5,6,7,8-tetrahydropterin; 7-Carboxy-7-carbaguanine; L-threo-Tetrahydrobiopterin; 4-(beta-D-Ribofuranosyl)aniline 5'-phosphate; N-[(7,8-Dihydropterin-6-yl)methyl]-4-(beta-D-ribofuranosyl)aniline 5'-phosphate; 7,8-Dihydroneopterin 2'-phosphate; 7,8-Dihydroneopterin 2',3'-cyclic phosphate; 5,6,7,8-Tetrahydromonapterin; 7,8-Dihydromonapterin; 7,8-Dihydroxanthopterin; 7,8-Dihydromonapterin 3'-triphosphate; 4-(beta-D-Ribofuranosyl)phenol 5'-phosphate; (8S)-3',8-Cyclo-7,8-dihydroguanosine 5'-triphosphate; Cytidylyl molybdenum cofactor; Thio-molybdenum cofactor; 6-(1'-Hydroxy-2'-oxopropyl)-tetrahydropterin

[Modules complete in this genome]
  Molybdenum cofactor biosynthesis, GTP => molybdenum cofactor (M00880)

[Related pathways]
  Purine metabolism; Benzoate degradation; Phenylalanine, tyrosine and tryptophan biosynthesis; One carbon pool by folate; Methane metabolism
